Organism: Mycolicibacterium vaccae ATCC 25954. Proteins placed by automatic annotation (unreviewed entries).

Sub-pathway: succinyl-CoA from 2-oxoglutarate (dehydrogenase route)
Step 1 of 1: dihydrolipoyllysine-residue succinyltransferase (EC 2.3.1.61); oxoglutarate dehydrogenase (succinyl-transferring) (EC 1.2.4.2); 2-oxoglutarate decarboxylase (EC 4.1.1.71); 2-hydroxy-3-oxoadipate synthase (EC 2.2.1.5). Genes: kgd (MVAC_16375, K0ULY9)
  N(6)-[(R)-dihydrolipoyl]-L-lysyl-[protein] + succinyl-CoA = N(6)-[(R)-S(8)-succinyldihydrolipoyl]-L-lysyl-[protein] + CoA [RHEA:15213]
  N(6)-[(R)-lipoyl]-L-lysyl-[protein] + 2-oxoglutarate + H(+) = N(6)-[(R)-S(8)-succinyldihydrolipoyl]-L-lysyl-[protein] + CO2 [RHEA:12188]
  2-oxoglutarate + H(+) = succinate semialdehyde + CO2 [RHEA:10524]
  glyoxylate + 2-oxoglutarate + H(+) = 2-hydroxy-3-oxoadipate + CO2 [RHEA:14341]

Sub-pathway: succinate from succinyl-CoA (ligase route)
Step 1 of 1: succinate--CoA ligase (ADP-forming) (EC 6.2.1.5); succinate--CoA ligase (GDP-forming) (EC 6.2.1.4). Genes: sucC (MVAC_20368, K0UWH5), sucD (MVAC_20373, K0V7F8)
  succinate + ATP + CoA = succinyl-CoA + ADP + phosphate [RHEA:17661]
  GTP + succinate + CoA = succinyl-CoA + GDP + phosphate [RHEA:22120]

Sub-pathway: fumarate from succinate (eukaryal route)
Step 1 of 1: succinate dehydrogenase (EC 1.3.5.1). Genes: sdhA (MVAC_20453, K0UP76)
  a quinone + succinate = fumarate + a quinol [RHEA:40523]

Sub-pathway: (S)-malate from fumarate
Step 1 of 1: fumarate hydratase (EC 4.2.1.2). Genes: fumC (MVAC_21243, K0V6I4)
  (S)-malate = fumarate + H2O [RHEA:12460]

Sub-pathway: oxaloacetate from (S)-malate (quinone route)
Step 1 of 1: malate dehydrogenase (quinone) (EC 1.1.5.4). Genes: mqo (MVAC_15588, K0VBA6)
  (S)-malate + a quinone = a quinol + oxaloacetate [RHEA:46012]

Sub-pathway: isocitrate from oxaloacetate
Step 1 of 2: citrate synthase (unknown stereospecificity) (EC 2.3.3.16); citrate (Si)-synthase (EC 2.3.3.1). Genes: gltA (MVAC_13958, K0UPP9)
  oxaloacetate + acetyl-CoA + H2O = citrate + CoA + H(+) [RHEA:16845]
Step 2 of 2: aconitate hydratase (EC 4.2.1.3); 2-methylisocitrate dehydratase (EC 4.2.1.99). Genes: MVAC_21850 (K0UN58)
  citrate = D-threo-isocitrate [RHEA:10336]
  (2S,3R)-3-hydroxybutane-1,2,3-tricarboxylate = 2-methyl-cis-aconitate + H2O [RHEA:17941]

Not placed at a step:
Other members. Genes: MVAC_13943 (K0V1Q2)

Pathway: tricarboxylic acid cycle (carbohydrate metabolism) in Mycolicibacterium vaccae ATCC 25954.
